Organism: Eucalyptus grandis
Source: MapMan bin assignment (PLAZA 5.0)

Genes assigned to this bin (3):
- LOC104425621 (probable sugar phosphate/phosphate translocator At3g10290)
- LOC104441836 (probable sugar phosphate/phosphate translocator At1g12500)
- LOC104454361 (probable sugar phosphate/phosphate translocator At3g11320)

MapMan bin: Solute transport > carrier-mediated transport > DMT superfamily > NST-TPT group > nucleotide sugar transporter (UUAT)
Identifier: 24.2.1.1.11
Parent bin: Solute transport > carrier-mediated transport > DMT superfamily > NST-TPT group
